One subsystem of ccrgem Chondrus 1.3, a genome-scale metabolic model of Chondrus crispus: 3 reactions and 1 gene.

reaction | equation | compartment | EC | gene rule | PMID
Campest-4-en-3-one,NADPH:brassinosteroid C22alpha-hydroxylase | NADPH + campest-4-en-3-one + oxygen + H+ -> NADP+ + (22α)-hydroxy-campest-4-en-3-one + H2O | cytosol | - | CHC_T00009303001_1 | -
Campesterol,NADPH:brassinosteroid C22alpha-hydroxylase | campestanol + oxygen + H+ + NADPH -> NADP+ + 6-deoxocathasterone + H2O | cytosol | - | CHC_T00009303001_1 | -
Campesterol,NADPH:brassinosteroid C22alpha-hydroxylase | NADPH + campesterol + H+ + oxygen -> (22α)-hydroxy-campesterol + H2O + NADP+ | cytosol | - | CHC_T00009303001_1 | -

Subsystem: brassinolide biosynthesis II